Organism: Vespula pensylvanica. Proteins placed by automatic annotation (unreviewed entries).

Member: deoxyhypusine monooxygenase (EC 1.14.99.29). Genes: H0235_003532 (A0A834PC32)
  [eIF5A protein]-deoxyhypusine + AH2 + O2 = [eIF5A protein]-hypusine + A + H2O [RHEA:14101]

Pathway: eIF5A hypusination (protein modification) in Vespula pensylvanica.
